Organism: Durio zibethinus
Source: MapMan bin assignment (PLAZA 5.0)

Genes assigned to this bin (5):
Duzib132G0784, Duzib151G0060, Duzib177G0515, Duzib177G0840, Duzib212G0715

MapMan bin: Lipid metabolism > lipid degradation > sphingolipid degradation > glucosylceramidase (GCD)
Identifier: 5.7.5.1
Parent bin: Lipid metabolism > lipid degradation > sphingolipid degradation
